MapMan bin: RNA processing > organelle machinery > RNA modification > C-to-U RNA editing > PPR-type RNA editing factor activities > RNA editing factor (OTP84)
Species: Brassica napus
Database: MapMan bin assignment (PLAZA 5.0)
Identifier: 16.11.3.3.4.49
Parent bin: RNA processing > organelle machinery > RNA modification > C-to-U RNA editing > PPR-type RNA editing factor activities

Genes assigned to this bin (2):
- C08p32840
- A09p50310
